# Lysine degradation - Tachyglossus aculeatus (Australian echidna)
KEGG pathway tacu00310
Organism: Tachyglossus aculeatus (Australian echidna) (Eukaryotes > Animals > Mammals > Monotremata)
Projected from a reference pathway through KEGG orthologs, so not all of it need apply to this organism.
Only part of this genome's gene assignments is listed here.
Class: Metabolism > Amino acid metabolism

Lysine degradation, lysine => saccharopine => acetoacetyl-CoA (module M00032, complete in this genome):
Step 1: L-Lysine => N6-(L-1,3-Dicarboxypropyl)-L-lysine. N6-(L-1,3-Dicarboxypropyl)-L-lysine + NADP+ + H2O <=> L-Lysine + 2-Oxoglutarate + NADPH + H+ (R00716, EC 1.5.1.8). Catalysed by alpha-aminoadipic semialdehyde synthase: AASS (119933086).
Step 2: N6-(L-1,3-Dicarboxypropyl)-L-lysine <=> L-2-Aminoadipate 6-semialdehyde. N6-(L-1,3-Dicarboxypropyl)-L-lysine + NAD+ + H2O <=> L-Glutamate + L-2-Aminoadipate 6-semialdehyde + NADH + H+ (R02313, EC 1.5.1.9). Catalysed by alpha-aminoadipic semialdehyde synthase: AASS.
Step 3: L-2-Aminoadipate 6-semialdehyde => L-2-Aminoadipate. L-2-Aminoadipate 6-semialdehyde + NAD+ + H2O <=> L-2-Aminoadipate + NADH + H+ (R03102, EC 1.2.1.31). Catalysed by aldehyde dehydrogenase family 7 member A1: ALDH7A1 (119947963). Alternatively: L-2-Aminoadipate 6-semialdehyde + NADP+ + H2O <=> L-2-Aminoadipate + NADPH + H+ (R03103, EC 1.2.1.31). Catalysed by aldehyde dehydrogenase family 7 member A1: ALDH7A1.
Step 4: L-2-Aminoadipate <=> 2-Oxoadipate. L-2-Aminoadipate + 2-Oxoglutarate <=> 2-Oxoadipate + L-Glutamate (R01939, EC 2.6.1.39). Catalysed by kynurenine/2-aminoadipate aminotransferase: AADAT (119935829).
Step 5: 2-Oxoadipate + Enzyme N6-(lipoyl)lysine => [Dihydrolipoyllysine-residue succinyltransferase] S-glutaryldihydrolipoyllysine. 2-Oxoadipate + Enzyme N6-(lipoyl)lysine <=> [Dihydrolipoyllysine-residue succinyltransferase] S-glutaryldihydrolipoyllysine + CO2 (R01940, EC 1.2.4.-). Catalysed by 2-oxoadipate dehydrogenase E1 component: DHTKD1 (119920935). Alternatively: 2-Oxoadipate + Thiamin diphosphate <=> 4-Carboxy-1-hydroxybutyryl-ThPP + CO2 (R13166, EC 1.2.4.-). Catalysed by 2-oxoadipate dehydrogenase E1 component: DHTKD1. Then: 4-Carboxy-1-hydroxybutyryl-ThPP + Enzyme N6-(lipoyl)lysine <=> [Dihydrolipoyllysine-residue succinyltransferase] S-glutaryldihydrolipoyllysine + Thiamin diphosphate (R13167, EC 1.2.4.-). Catalysed by 2-oxoadipate dehydrogenase E1 component: DHTKD1.
Step 6: [Dihydrolipoyllysine-residue succinyltransferase] S-glutaryldihydrolipoyllysine => Glutaryl-CoA. Glutaryl-CoA + Enzyme N6-(dihydrolipoyl)lysine <=> CoA + [Dihydrolipoyllysine-residue succinyltransferase] S-glutaryldihydrolipoyllysine (R02571, EC 2.3.1.61). Catalysed by 2-oxoglutarate dehydrogenase E2 component (dihydrolipoamide succinyltransferase): DLST (119944678).
Alternative to steps 5-6: 2-Oxoadipate => Glutaryl-CoA. 2-Oxoadipate + CoA + NAD+ <=> Glutaryl-CoA + CO2 + NADH + H+ (R01933, EC 1.2.1.-). Catalysed by dihydrolipoyl dehydrogenase: DLD (119920945); 2-oxoglutarate dehydrogenase E2 component (dihydrolipoamide succinyltransferase): DLST; 2-oxoadipate dehydrogenase E1 component: DHTKD1.
Step 7: New starting compound: Enzyme N6-(dihydrolipoyl)lysine => Enzyme N6-(lipoyl)lysine. Enzyme N6-(dihydrolipoyl)lysine + NAD+ <=> Enzyme N6-(lipoyl)lysine + NADH + H+ (R07618, EC 1.8.1.4). Catalysed by dihydrolipoyl dehydrogenase: DLD.
Step 8: From the product of step 6: Glutaryl-CoA => Crotonoyl-CoA. Glutaryl-CoA + Electron-transferring flavoprotein <=> Crotonoyl-CoA + Reduced electron-transferring flavoprotein + CO2 (R02488, EC 1.3.8.6). Catalysed by glutaryl-CoA dehydrogenase: GCDH (119949563).
Step 9: Crotonoyl-CoA => (S)-3-Hydroxybutanoyl-CoA. (S)-3-Hydroxybutanoyl-CoA <=> Crotonoyl-CoA + H2O (R03026, EC 4.2.1.17). Catalysed by enoyl-CoA hydratase: ECHS1 (119925727); enoyl-CoA hydratase / 3-hydroxyacyl-CoA dehydrogenase / 3,2-trans-enoyl-CoA isomerase: EHHADH (119926025); enoyl-CoA hydratase / long-chain 3-hydroxyacyl-CoA dehydrogenase: HADHA (119932326).
Step 10: (S)-3-Hydroxybutanoyl-CoA <=> Acetoacetyl-CoA. (S)-3-Hydroxybutanoyl-CoA + NAD+ <=> Acetoacetyl-CoA + NADH + H+ (R01975, EC 1.1.1.35). Catalysed by 3-hydroxyacyl-CoA dehydrogenase: HADH (119935704); enoyl-CoA hydratase / 3-hydroxyacyl-CoA dehydrogenase / 3,2-trans-enoyl-CoA isomerase: EHHADH.

Further reactions:
Acetoacetyl-CoA => Acetyl-CoA. 2 Acetyl-CoA <=> CoA + Acetoacetyl-CoA (R00238, EC 2.3.1.9). Catalysed by acetyl-CoA C-acetyltransferase: ACAT1 (119941201), ACAT2 (119945210).
L-Pipecolate => (S)-2,3,4,5-Tetrahydropyridine-2-carboxylate. L-Pipecolate + Oxygen <=> (S)-2,3,4,5-Tetrahydropyridine-2-carboxylate + Hydrogen peroxide (R02204, EC 1.5.3.7). Catalysed by sarcosine oxidase / L-pipecolate oxidase: PIPOX (119939649).
Protein lysine => Procollagen 5-hydroxy-L-lysine. Protein lysine + 2-Oxoglutarate + Oxygen <=> Procollagen 5-hydroxy-L-lysine + Succinate + CO2 (R03376, EC 1.14.11.4). Catalysed by procollagen-lysine,2-oxoglutarate 5-dioxygenase 1: PLOD1 (119928258); procollagen-lysine,2-oxoglutarate 5-dioxygenase 2: PLOD2 (119930397); lysyl hydroxylase/galactosyltransferase/glucosyltransferase: PLOD3 (119947299).
Procollagen 5-hydroxy-L-lysine => 5-(D-Galactosyloxy)-L-lysine-procollagen. UDP-alpha-D-galactose + Procollagen 5-hydroxy-L-lysine <=> UDP + 5-(D-Galactosyloxy)-L-lysine-procollagen (R03380, EC 2.4.1.50). Catalysed by collagen beta-1,O-galactosyltransferase: COLGALT2 (119938398), COLGALT1 (119949324); lysyl hydroxylase/galactosyltransferase/glucosyltransferase: PLOD3.
L-Hydroxylysine => 5-Phosphooxy-L-lysine. GTP + L-Hydroxylysine <=> GDP + 5-Phosphooxy-L-lysine (R03378, EC 2.7.1.81). Catalysed by hydroxylysine kinase: HYKK (119945785).
5-Phosphooxy-L-lysine => L-2-Aminoadipate 6-semialdehyde. 5-Phosphooxy-L-lysine + H2O <=> L-2-Aminoadipate 6-semialdehyde + Ammonia + Orthophosphate (R10270, EC 4.2.3.134). Catalysed by 5-phosphonooxy-L-lysine phospho-lyase: PHYKPL (119949100).
Protein lysine => Protein N6-methyl-L-lysine. Protein lysine + S-Adenosyl-L-methionine <=> Protein N6-methyl-L-lysine + S-Adenosyl-L-homocysteine (R03875, EC 2.1.1.354, 2.1.1.355, 2.1.1.356, 2.1.1.357, 2.1.1.359, 2.1.1.360, 2.1.1.361, 2.1.1.364, 2.1.1.367, 2.1.1.370, 2.1.1.371, 2.1.1.60). Catalysed by [histone H3]-lysine9 N-methyltransferase (ecotropic virus integration site 1 protein): 119926530, MECOM (119932251); [histone H3]-lysine4 N-trimethyltransferase ASH1L: ASH1L (119947023); [histone H3]-lysine4 N-trimethyltransferase MLL1: KMT2A (119934755); [histone H3]-lysine4 N-trimethyltransferase MLL2: KMT2D (119932914); [histone H3]-lysine4 N-trimethyltransferase MLL3: KMT2C (119936123); [histone H3]-lysine4 N-trimethyltransferase MLL5: KMT2E (119920774); [histone H3]-lysine9 N-trimethyltransferase SUV39H: SUV39H2 (119920801), SUV39H1 (119929743); [histone H3]-lysine9 N-trimethyltransferase EHMT: EHMT1 (119946474), EHMT2 (119946760); [histone H3]-lysine4 N-trimethyltransferase SETD1: SETD1B (119942292), SETD1A (119942581); [histone H3]-lysine36 N-trimethyltransferase: SETD2 (119936065); [histone H3]-lysine4 N-dimethyltransferase / [histone H3]-lysine27 N-dimethyltransferase: NSD3 (119928212); [histone H3]-lysine4/36 N-trimethyltransferase SMYD: SMYD1 (119933408), SMYD2 (119940633), SMYD3 (119940783); [histone H3]-lysine79 N-trimethyltransferase: DOT1L (119950102); [histone H4]-lysine20 N-methyltransferase SETD8: KMT5A (119942710); [histone H3]-lysine27 N-trimethyltransferase EZH2: EZH2 (119940295); [histone H3]-lysine4 N-methyltransferase: SETD7 (119935581); [histone H3]-lysine9 N-trimethyltransferase PRDM2: PRDM2 (119928725); [histone H3]-lysine36 N-dimethyltransferase SETMAR: 119949894; [histone H3]-lysine4 N-trimethyltransferase MLL4: KMT2B (119946179); [histone H3]-lysine36 N-dimethyltransferase NSD1: NSD1 (119949626); [histone H3]-lysine27 N-trimethyltransferase EZH1: EZH1 (119934428); [histone H3]-lysine9 N-trimethyltransferase SETDB2: SETDB2 (119941585); calmodulin-lysine N-methyltransferase: CAMKMT (119932398); [histone H4]-lysine20 N-methyltransferase PRDM6: PRDM6 (119948152); [histone H3]-lysine9 N-methyltransferase: PRDM16 (119928300).
Protein N6-methyl-L-lysine => Protein N6,N6-dimethyl-L-lysine. S-Adenosyl-L-methionine + Protein N6-methyl-L-lysine <=> S-Adenosyl-L-homocysteine + Protein N6,N6-dimethyl-L-lysine (R04866, EC 2.1.1.354, 2.1.1.355, 2.1.1.356, 2.1.1.357, 2.1.1.359, 2.1.1.360, 2.1.1.362, 2.1.1.370, 2.1.1.371, 2.1.1.60). Catalysed by [histone H3]-lysine4 N-trimethyltransferase ASH1L: ASH1L; [histone H3]-lysine4 N-trimethyltransferase MLL1: KMT2A; [histone H3]-lysine4 N-trimethyltransferase MLL2: KMT2D; [histone H3]-lysine4 N-trimethyltransferase MLL3: KMT2C; [histone H3]-lysine4 N-trimethyltransferase MLL5: KMT2E; [histone H3]-lysine9 N-trimethyltransferase SUV39H: SUV39H2, SUV39H1; [histone H3]-lysine9 N-trimethyltransferase EHMT: EHMT1, EHMT2; [histone H3]-lysine4 N-trimethyltransferase SETD1: SETD1B, SETD1A; [histone H3]-lysine36 N-trimethyltransferase: SETD2; [histone H3]-lysine4 N-dimethyltransferase / [histone H3]-lysine27 N-dimethyltransferase: NSD3; [histone H3]-lysine4/36 N-trimethyltransferase SMYD: SMYD1, SMYD2, SMYD3; [histone H3]-lysine79 N-trimethyltransferase: DOT1L; [histone H4]-N-methyl-L-lysine20 N-methyltransferase: KMT5C (119933725), KMT5B (119943789); [histone H3]-lysine27 N-trimethyltransferase EZH2: EZH2; [histone H3]-lysine9 N-trimethyltransferase PRDM2: PRDM2; [histone H3]-lysine36 N-dimethyltransferase SETMAR: 119949894; [histone H3]-lysine4 N-trimethyltransferase MLL4: KMT2B; [histone H3]-lysine36 N-dimethyltransferase NSD1: NSD1; [histone H3]-lysine27 N-trimethyltransferase EZH1: EZH1; [histone H3]-lysine9 N-trimethyltransferase SETDB2: SETDB2; calmodulin-lysine N-methyltransferase: CAMKMT.
Protein N6,N6-dimethyl-L-lysine => Protein N6,N6,N6-trimethyl-L-lysine. S-Adenosyl-L-methionine + Protein N6,N6-dimethyl-L-lysine <=> S-Adenosyl-L-homocysteine + Protein N6,N6,N6-trimethyl-L-lysine (R04867, EC 2.1.1.354, 2.1.1.355, 2.1.1.356, 2.1.1.359, 2.1.1.360, 2.1.1.366, 2.1.1.60). Catalysed by [histone H3]-lysine4 N-trimethyltransferase ASH1L: ASH1L; [histone H3]-lysine4 N-trimethyltransferase MLL1: KMT2A; [histone H3]-lysine4 N-trimethyltransferase MLL2: KMT2D; [histone H3]-lysine4 N-trimethyltransferase MLL3: KMT2C; [histone H3]-lysine4 N-trimethyltransferase MLL5: KMT2E; [histone H3]-lysine9 N-trimethyltransferase SUV39H: SUV39H2, SUV39H1; [histone H3]-lysine9 N-trimethyltransferase EHMT: EHMT1, EHMT2; [histone H3]-N6,N6-dimethyl-lysine9 N-methyltransferase: SETDB1 (119947199); [histone H3]-lysine4 N-trimethyltransferase SETD1: SETD1B, SETD1A; [histone H3]-lysine36 N-trimethyltransferase: SETD2; [histone H3]-lysine4 N-dimethyltransferase / [histone H3]-lysine27 N-dimethyltransferase: NSD3; [histone H3]-lysine4/36 N-trimethyltransferase SMYD: SMYD1, SMYD2, SMYD3; [histone H3]-lysine79 N-trimethyltransferase: DOT1L; [histone H3]-lysine27 N-trimethyltransferase EZH2: EZH2; [histone H3]-lysine9 N-trimethyltransferase PRDM2: PRDM2; [histone H3]-lysine4 N-trimethyltransferase MLL4: KMT2B; [histone H3]-lysine36 N-dimethyltransferase NSD1: NSD1; [histone H3]-lysine27 N-trimethyltransferase EZH1: EZH1; [histone H3]-lysine9 N-trimethyltransferase SETDB2: SETDB2; calmodulin-lysine N-methyltransferase: CAMKMT.
N6,N6,N6-Trimethyl-L-lysine => (3S)-3-Hydroxy-N6,N6,N6-trimethyl-L-lysine. N6,N6,N6-Trimethyl-L-lysine + 2-Oxoglutarate + Oxygen <=> (3S)-3-Hydroxy-N6,N6,N6-trimethyl-L-lysine + Succinate + CO2 (R03451, EC 1.14.11.8). Catalysed by trimethyllysine dioxygenase: TMLHE (119930105).
4-Trimethylammoniobutanal => 4-Trimethylammoniobutanoate. 4-Trimethylammoniobutanal + NAD+ + H2O <=> 4-Trimethylammoniobutanoate + NADH + H+ (R03283, EC 1.2.1.3, 1.2.1.47). Catalysed by aldehyde dehydrogenase (NAD+): ALDH16A1 (119933241), ALDH3A2 (119939238), 119942005, 119942323, ALDH1B1 (119948081); aldehyde dehydrogenase family 9 member A1: ALDH9A1 (119938311); aldehyde dehydrogenase family 7 member A1: ALDH7A1.
4-Trimethylammoniobutanoate => Carnitine. 4-Trimethylammoniobutanoate + 2-Oxoglutarate + Oxygen <=> Carnitine + Succinate + CO2 (R02397, EC 1.14.11.1). Catalysed by gamma-butyrobetaine dioxygenase: BBOX1 (119943509).

Modules complete in this genome:
Lysine degradation, lysine => saccharopine => acetoacetyl-CoA (M00032)
